Organism: Chanos chanos. Proteins placed by automatic annotation (unreviewed entries).

Sub-pathway: IMP from AMP
Step 1 of 1: AMP deaminase (EC 3.5.4.6). Genes: ampd3a (A0A6J2UQP6), ampd2a (A0A6J2VHW5), ampd1 (A0A6J2W3S9), ampd2b (A0A6J2WCM0), ampd3b (A0A6J2WQR2)
  AMP + H2O + H(+) = IMP + NH4(+) [RHEA:14777]

Sub-pathway: IMP from hypoxanthine
Step 1 of 1: hypoxanthine phosphoribosyltransferase (EC 2.4.2.8). Genes: prtfdc1a (A0A6J2V0E4), prtfdc1b (A0A6J2VFD1)
  IMP + diphosphate = hypoxanthine + 5-phospho-alpha-D-ribose 1-diphosphate [RHEA:17973]
Step 1 of 1: hypoxanthine phosphoribosyltransferase (EC 2.4.2.8). Genes: hprt1 (A0A6J2UKQ6), hprt1l (A0A6J2URP4)
  GMP + diphosphate = guanine + 5-phospho-alpha-D-ribose 1-diphosphate [RHEA:25424]
  IMP + diphosphate = hypoxanthine + 5-phospho-alpha-D-ribose 1-diphosphate [RHEA:17973]

Pathway: IMP biosynthesis via salvage pathway (purine metabolism) in Chanos chanos.
